DTDP-L-rhamnose biosynthesis in Caenispirillum bisanense

Class: Carbohydrate biosynthesis. Proteins placed by automatic annotation (unreviewed entries).

Member: dTDP-4-dehydrorhamnose 3,5-epimerase (EC 5.1.3.13). Genes: SAMN05421508_10891 (A0A286GUF4), SAMN05421508_111124 (A0A286GYC0)
  dTDP-4-dehydro-6-deoxy-alpha-D-glucose = dTDP-4-dehydro-beta-L-rhamnose [RHEA:16969]
Member: dTDP-4-dehydrorhamnose reductase (EC 1.1.1.133). Genes: SAMN05421508_10860 (A0A286GT48)
  dTDP-beta-L-rhamnose + NADP(+) = dTDP-4-dehydro-beta-L-rhamnose + NADPH + H(+) [RHEA:21796]
